Protein biosynthesis > ribosome biogenesis > small ribosomal subunit (SSU) > SSU proteome > component RPS8
Brassica oleracea, MapMan bin assignment (PLAZA 5.0)

Identifier: 17.1.3.1.9
Parent bin: Protein biosynthesis > ribosome biogenesis > small ribosomal subunit (SSU) > SSU proteome

Genes assigned to this bin (3):
- BolC2t07033H
- BolC3t13627H
- BolC9t58458H
